Pathway: Pentose and glucuronate interconversions - Turicibacter bilis
KEGG pathway tbb00040
Organism: Turicibacter bilis (Prokaryotes > Bacteria > other Bacillota > Turicibacter)
Genes are placed on KEGG's reference pathway by orthology. The organism may not use every step.
Class: Metabolism > Carbohydrate metabolism

## Reactions
* UDP-glucose <=> UDP-glucuronate. UDP-glucose + H2O + 2 NAD+ <=> UDP-glucuronate + 2 NADH + 2 H+ (R00286, EC 1.1.1.22). Catalysed by UDPglucose 6-dehydrogenase: J0J69_06475.
* Pectin => Pectate. Pectin + n H2O <=> n Methanol + Pectate (R02362, EC 3.1.1.11). Catalysed by pectinesterase: J0J69_05255.
* D-Glucose 1-phosphate => UDP-glucose. UTP + D-Glucose 1-phosphate <=> Diphosphate + UDP-glucose (R00289, EC 2.7.7.9). Catalysed by UTP--glucose-1-phosphate uridylyltransferase: galU (J0J69_06410), galU (J0J69_08090).
* 2-Dehydro-3-deoxy-D-gluconate <=> (4S)-4,6-Dihydroxy-2,5-dioxohexanoate. 2-Dehydro-3-deoxy-D-gluconate + NAD+ <=> (4S)-4,6-Dihydroxy-2,5-dioxohexanoate + NADH + H+ (R01542, EC 1.1.1.127). Catalysed by 2-dehydro-3-deoxy-D-gluconate 5-dehydrogenase: kduD (J0J69_02545).
* D-Ribulose 5-phosphate <=> D-Xylulose 5-phosphate (R01529, EC 5.1.3.1). Catalysed by ribulose-phosphate 3-epimerase: J0J69_04180.

## Compounds on the reference map, across all species
Pyruvate; 2-Oxoglutarate; UDP-glucose; D-Glucose 1-phosphate; Glycerone phosphate; Glycerol; UDP-glucuronate; D-Xylose; D-Glucuronate; D-Ribulose 5-phosphate; 2-Dehydro-3-deoxy-D-gluconate; D-Arabinose; D-Xylulose 5-phosphate; L-Arabinose; Glycolaldehyde; D-Ribulose; D-Xylulose; L-Xylulose; D-Galacturonate; Xylitol; 2,5-Dioxopentanoate; Pectate; Ribitol; D-Lyxose; D-Xylonate; L-Ribulose; D-Mannonate; L-Arabitol; D-Tagaturonate; 3-Dehydro-L-gulonate; Pectin; CDP-ribitol; L-Gulonate; D-Altronate; D-Fructuronate; D-Ribitol 5-phosphate; L-Ribulose 5-phosphate; L-Lyxose; D-Arabitol; D-Xylonolactone; Digalacturonate; L-Glyceraldehyde; D-Xylono-1,4-lactone; beta-D-Glucuronoside; L-Xylulose 5-phosphate; 2-Dehydro-3-deoxy-D-xylonate; 5-Dehydro-4-deoxy-D-glucuronate; (4S)-4,6-Dihydroxy-2,5-dioxohexanoate; (4R,5S)-4,5,6-Trihydroxy-2,3-dioxohexanoate; D-Glucuronate 1-phosphate; L-Xylonate; L-Lyxonate; 4-(4-Deoxy-alpha-D-gluc-4-enuronosyl)-D-galacturonate; L-Xylulose 1-phosphate; 3-Dehydro-L-gulonate 6-phosphate; L-Galactonate; 2-Dehydro-3-deoxy-L-galactonate; D-Ribulose 1-phosphate; 4-Deoxy-L-threo-hex-4-enopyranuronate

## Related pathways
* Glycolysis / Gluconeogenesis; Citrate cycle (TCA cycle); Pentose phosphate pathway; Galactose metabolism; Amino sugar and nucleotide sugar metabolism; Glycerolipid metabolism; Inositol phosphate metabolism; Riboflavin metabolism
